1,6-anhydro-N-acetylmuramate degradation in Sphingomonas taxi

Class: Amino-sugar metabolism. Proteins placed by automatic annotation (unreviewed entries).

Member: anhydro-N-acetylmuramic acid kinase (EC 2.7.1.170). Genes: anmK (MC45_04815, A0A097EE30)
  1,6-anhydro-N-acetyl-beta-muramate + ATP + H2O = N-acetyl-D-muramate 6-phosphate + ADP + H(+) [RHEA:24952]
